AMP biosynthesis via de novo pathway in Methylovirgula ligni

Class: Purine metabolism. Proteins placed by automatic annotation (unreviewed entries).

Sub-pathway: AMP from IMP
Step 1 of 2: adenylosuccinate synthase (EC 6.3.4.4). Genes: purA (DES32_0960, A0A3D9Z000)
  IMP + L-aspartate + GTP = N(6)-(1,2-dicarboxyethyl)-AMP + GDP + phosphate + 2 H(+) [RHEA:15753]
Step 2 of 2: adenylosuccinate lyase (EC 4.3.2.2). Genes: DES32_1383 (A0A3D9YYC3)
  (2S)-2-[5-amino-1-(5-phospho-beta-D-ribosyl)imidazole-4-carboxamido]succinate = 5-amino-1-(5-phospho-beta-D-ribosyl)imidazole-4-carboxamide + fumarate [RHEA:23920]
  N(6)-(1,2-dicarboxyethyl)-AMP = fumarate + AMP [RHEA:16853]
